One subsystem of EMBL GEMs Streptomyces megasporus NRRL B 16372, a genome-scale metabolic model of Streptomyces megasporus NRRL B 16372: 10 reactions and 11 genes.
The model file names no subsystems; reactions are grouped by the subsystem or pathway that their identifiers have in BiGG, VMH, KEGG or MetaCyc, so a group may be only a fragment of its pathway.

1. Glucose 6-phosphate dehydrogenase, EC 1.1.1.49
   D-Glucose 6-phosphate + NADP+ ⇌ 6-phospho-D-glucono-1,5-lactone + H+ + NADPH  (cytosol)
   Genes: WP_031506787.1 or WP_051717160.1

2. 6-phosphogluconolactonase, EC 3.1.1.31
   6-phospho-D-glucono-1,5-lactone + H2O → 6-Phospho-D-gluconate + H+  (cytosol)
   Genes: WP_031506783.1 or WP_078592106.1

3. Phosphogluconate dehydrogenase, EC 1.1.1.44
   6-Phospho-D-gluconate + NADP+ → CO2 + NADPH + D-Ribulose 5-phosphate  (cytosol)
   Genes: WP_037733315.1

4. Ribulose 5-phosphate 3-epimerase, EC 5.1.3.1
   D-Ribulose 5-phosphate ⇌ D-Xylulose 5-phosphate  (cytosol)
   Genes: WP_031507781.1

5. Transketolase, EC 2.2.1.1
   Alpha-D-Ribose 5-phosphate + D-Xylulose 5-phosphate ⇌ Glyceraldehyde 3-phosphate + Sedoheptulose 7-phosphate  (cytosol)
   Genes: WP_031506789.1 or (WP_031509012.1 and WP_037732523.1)

6. Transaldolase, EC 2.2.1.2
   Glyceraldehyde 3-phosphate + Sedoheptulose 7-phosphate ⇌ D-Erythrose 4-phosphate + D-Fructose 6-phosphate  (cytosol)
   Genes: WP_031506788.1

7. Transketolase, EC 2.2.1.1
   D-Erythrose 4-phosphate + D-Xylulose 5-phosphate ⇌ D-Fructose 6-phosphate + Glyceraldehyde 3-phosphate  (cytosol)
   Genes: WP_031506789.1 or (WP_031509012.1 and WP_037732523.1)

8. Ribose-5-phosphate isomerase, EC 5.3.1.6
   Alpha-D-Ribose 5-phosphate ⇌ D-Ribulose 5-phosphate  (cytosol)
   Genes: WP_031507490.1

9. Glucose 6 phosphate isomerase, EC 5.3.1.9
   D-Glucose 6-phosphate ⇌ Beta D glucose 6 phosphate  (cytosol)

10. Beta-D-Glucose-6-phosphate NADP+ 1-oxoreductase, EC 1.1.1.49
   NADP+ + Beta D glucose 6 phosphate → 6-phospho-D-glucono-1,5-lactone + H+ + NADPH  (cytosol)
   Genes: WP_051717160.1

Subsystem: Pentose phosphate pathway